Organism: Oceanospirillum linum. Proteins placed by automatic annotation (unreviewed entries).

Sub-pathway: CMP-3-deoxy-D-manno-octulosonate from 3-deoxy-D-manno-octulosonate and CTP
Step 1 of 1: 3-deoxy-manno-octulosonate cytidylyltransferase (EC 2.7.7.38). Genes: kdsB (BTA35_0201695, A0A1T1HEJ5)
  3-deoxy-alpha-D-manno-oct-2-ulosonate + CTP = CMP-3-deoxy-beta-D-manno-octulosonate + diphosphate [RHEA:23448]

Pathway: CMP-3-deoxy-D-manno-octulosonate biosynthesis (nucleotide-sugar biosynthesis) in Oceanospirillum linum.
